Pathway: Arginine biosynthesis - Nitrosopumilus cobalaminigenes
KEGG pathway ncl00220
Organism: Nitrosopumilus cobalaminigenes (Prokaryotes > Archaea > Nitrososphaerota > Nitrosopumilus)
Derived from the reference map by orthology, which does not show that the pathway is active here.
Class: Metabolism > Amino acid metabolism

## Arginine biosynthesis, ornithine => arginine (module M00844, complete in this genome)
1) Carbamoyl phosphate + L-Ornithine => L-Citrulline. Carbamoyl phosphate + L-Ornithine <=> Orthophosphate + L-Citrulline (R01398, EC 2.1.3.3). Catalysed by ornithine carbamoyltransferase: argF (C5F47_02030).
2) L-Citrulline + L-Aspartate => N-(L-Arginino)succinate. ATP + L-Citrulline + L-Aspartate <=> AMP + Diphosphate + N-(L-Arginino)succinate (R01954, EC 6.3.4.5). Catalysed by argininosuccinate synthase: C5F47_06930.
3) N-(L-Arginino)succinate => L-Arginine + Fumarate. N-(L-Arginino)succinate <=> Fumarate + L-Arginine (R01086, EC 4.3.2.1). Catalysed by argininosuccinate lyase: argH (C5F47_01400).

## Ornithine-ammonia cycle (module M00978, partly present)
1) Ammonia => L-Glutamine. ATP + L-Glutamate + Ammonia <=> ADP + Orthophosphate + L-Glutamine (R00253, EC 6.3.1.2). Catalysed by glutamine synthetase: glnA (C5F47_09170), glnA (C5F47_09270).
2) L-Glutamine => Carbamoyl phosphate. 2 ATP + L-Glutamine + HCO3- + H2O <=> 2 ADP + Orthophosphate + L-Glutamate + Carbamoyl phosphate (R00575, EC 6.3.5.5). Catalysed by carbamoyl-phosphate synthase large subunit: C5F47_03060; carbamoyl-phosphate synthase small subunit: C5F47_03055.
3) Carbamoyl phosphate => L-Citrulline. Reaction R01398 (argF), as in step 1 of module M00844.
4) L-Citrulline => N-(L-Arginino)succinate. Reaction R01954 (C5F47_06930), as in step 2 of module M00844.
5) N-(L-Arginino)succinate => L-Arginine. Reaction R01086 (argH), as in step 3 of module M00844.
6) L-Arginine => CO2 + Ammonia. Reaction R13308. No gene is listed for this step.

## Ornithine biosynthesis, mediated by LysW, glutamate => ornithine (module M00763, partly present)
1) L-Glutamate => LysW-L-glutamate. Reaction R10929. No gene is listed for this step.
2) LysW-L-glutamate => LysW-L-glutamyl 5-phosphate. LysW-L-glutamate + ATP <=> LysW-L-glutamyl 5-phosphate + ADP (R10930, EC 2.7.2.19). Catalysed by [amino group carrier protein]-L-2-aminoadipate/L-glutamate 6-kinase: argB (C5F47_06950).
3) LysW-L-glutamyl 5-phosphate => LysW-L-glutamate 5-semialdehyde. LysW-L-glutamyl 5-phosphate + NADPH + H+ <=> LysW-L-glutamate 5-semialdehyde + NADP+ + Orthophosphate (R10931, EC 1.2.1.106). Catalysed by [amino group carrier protein]-6-phospho-L-2-aminoadipate/5-phospho-L-glutamate reductase: C5F47_06945.
4) LysW-L-glutamate 5-semialdehyde => LysW-L-ornithine. LysW-L-glutamate 5-semialdehyde + L-Glutamate <=> LysW-L-ornithine + 2-Oxoglutarate (R10932, EC 2.6.1.-). Catalysed by [amino-group carrier protein]-gamma-(L-lysyl/L-ornithyl)-L-glutamate aminotransferase: C5F47_06955.
5) LysW-L-ornithine => L-Ornithine. LysW-L-ornithine + H2O <=> L-Ornithine + alpha-Aminoadipate carrier protein LysW (R10933, EC 3.5.1.132). Catalysed by [amino group carrier protein]-lysine/ornithine hydrolase: C5F47_06980.

## Further reactions
- L-Glutamate <=> Ammonia. L-Glutamate + NAD+ + H2O <=> 2-Oxoglutarate + Ammonia + NADH + H+ (R00243, EC 1.4.1.2). Catalysed by glutamate dehydrogenase: C5F47_07050.
- L-Glutamine => Ammonia. L-Glutamine + H2O <=> L-Glutamate + Ammonia (R00256, EC 3.5.1.2, 6.3.5.5). Catalysed by carbamoyl-phosphate synthase large subunit: C5F47_03060; carbamoyl-phosphate synthase small subunit: C5F47_03055; phosphoribosylformylglycinamidine synthase subunit PurQ / glutaminase: C5F47_05020.
- 2-Oxoglutarate => L-Glutamate. L-Alanine + 2-Oxoglutarate <=> Pyruvate + L-Glutamate (R00258, EC 2.6.1.2). Catalysed by alanine-synthesizing transaminase: C5F47_00855.
- 2-Oxoglutarate => L-Glutamate. L-Aspartate + 2-Oxoglutarate <=> Oxaloacetate + L-Glutamate (R00355, EC 2.6.1.1). Catalysed by aspartate aminotransferase: C5F47_02810, C5F47_04435.

## Other genes on the map
- C5F47_06935: lysine biosynthesis protein LysW [K05826]
- C5F47_06970: lysine biosynthesis protein LysW [K05826]

## Modules complete in this genome
- Arginine biosynthesis, ornithine => arginine (M00844)
